DUMP biosynthesis in Clostridium manihotivorum

Class: Pyrimidine metabolism. Proteins placed by automatic annotation (unreviewed entries).

Sub-pathway: dUMP from dCTP (dUTP route)
Step 2 of 2: dUTP diphosphatase (EC 3.6.1.23). Genes: dut (C1I91_22620, A0A410DYP1)
  dUTP + H2O = dUMP + diphosphate + H(+) [RHEA:10248]
